Pathway: Porphyrin metabolism - Candidatus Portiera aleyrodidarum BT-B-HRs
KEGG pathway ply00860
Organism: Candidatus Portiera aleyrodidarum BT-B-HRs (Prokaryotes > Bacteria > other Gammaproteobacteria > Portiera)
Projected from a reference pathway through KEGG orthologs, so not all of it need apply to this organism.
Class: Metabolism > Metabolism of cofactors and vitamins

[Reactions]
L-Glutamate => L-Glutamyl-tRNA(Glu). tRNA(Glu) + L-Glutamate + ATP <=> L-Glutamyl-tRNA(Glu) + Diphosphate + AMP (R05578, EC 6.1.1.17). Catalysed by glutamyl-tRNA synthetase: C530_111.
Heme => Heme O. Heme + H2O + trans,trans-Farnesyl diphosphate <=> Heme O + Diphosphate (R07411, EC 2.5.1.141). Catalysed by heme o synthase: C530_128.
